PpGpp biosynthesis in Pseudomonas meliae

Class: Purine metabolism. Proteins placed by automatic annotation (unreviewed entries).

Sub-pathway: ppGpp from GDP
Step 1 of 1: guanosine-3',5'-bis(diphosphate) 3'-diphosphatase (EC 3.1.7.2). Genes: ALO64_04482 (A0A0P9V9M4)
  guanosine 3',5'-bis(diphosphate) + H2O = GDP + diphosphate + H(+) [RHEA:14253]
